XMP biosynthesis via salvage pathway in Pseudomonas xionganensis

Class: Purine metabolism. Proteins placed by automatic annotation (unreviewed entries).

Sub-pathway: XMP from xanthine
Step 1 of 1: xanthine phosphoribosyltransferase (EC 2.4.2.22). Genes: xpt (GJV18_00945, A0A6I4KQC7)
  XMP + diphosphate = xanthine + 5-phospho-alpha-D-ribose 1-diphosphate [RHEA:10800]
